Organism: Arabis nemorensis. Proteins placed by automatic annotation (unreviewed entries).

Member: protochlorophyllide reductase (EC 1.3.1.33). Genes: ANE_LOCUS294 (A0A565ALG8), ANE_LOCUS21793 (A0A565CCL9), ANE_LOCUS26349 (A0A565CQA7)
  chlorophyllide a + NADP(+) = protochlorophyllide a + NADPH + H(+) [RHEA:11132]
Member: magnesium chelatase (EC 6.6.1.1). Genes: ANE_LOCUS959 (A0A565APR6), ANE_LOCUS18545 (A0A565C385), ANE_LOCUS23023 (A0A565CG17)
  protoporphyrin IX + Mg(2+) + ATP + H2O = Mg-protoporphyrin IX + ADP + phosphate + 3 H(+) [RHEA:13961]
Member: glutamate-1-semialdehyde 2,1-aminomutase (EC 5.4.3.8). Genes: ANE_LOCUS28336 (A0A565CWF1)
  (S)-4-amino-5-oxopentanoate = 5-aminolevulinate [RHEA:14265]
Member: isopentenyl-diphosphate Delta-isomerase (EC 5.3.3.2). Genes: ANE_LOCUS6699 (A0A565B559), ANE_LOCUS25181 (A0A565CMA2)
  isopentenyl diphosphate = dimethylallyl diphosphate [RHEA:23284]
Member: magnesium-protoporphyrin IX monomethyl ester (oxidative) cyclase (EC 1.14.13.81). Genes: ANE_LOCUS16382 (A0A565BX76)
  Mg-protoporphyrin IX 13-monomethyl ester + 3 NADPH + 3 O2 + 2 H(+) = 3,8-divinyl protochlorophyllide a + 3 NADP(+) + 5 H2O [RHEA:33235]
Member: 3,8-divinyl protochlorophyllide a 8-vinyl-reductase (NADPH) (EC 1.3.1.75). Genes: ANE_LOCUS5864 (A0A565B3F4)
  protochlorophyllide a + NADP(+) = 3,8-divinyl protochlorophyllide a + NADPH + H(+) [RHEA:48884]

Pathway: chlorophyll biosynthesis (porphyrin-containing compound metabolism) in Arabis nemorensis.
